One subsystem of EMBL GEMs Azoarcus olearius DQS4, a genome-scale metabolic model of Azoarcus olearius DQS4: 3 reactions and 1 gene.
The model file names no subsystems; reactions are grouped by the subsystem or pathway that their identifiers have in BiGG, VMH, KEGG or MetaCyc, so a group may be only a fragment of its pathway.

reaction | equation | compartment | EC | gene rule | PMID
Aldehyde dehydrogenase  propanal  NAD | H2O + NAD+ + Propanal => 2 H+ + NADH + Propionate (n-C3:0) | cytosol | - | WP_065341050.1 | -
Aldehyde dehydrogenase  aminoacetaldehyde  NAD | H2O + NAD+ + Aminoacetaldehyde => Glycine + H+ + NADH | cytosol | - | WP_065341050.1 | -
Aldehyde dehydrogenase  hexanal  NAD | H2O + NAD+ + Hexanal => 2 H+ + Hexanoate (n-C6:0) + NADH | cytosol | 1.2.1.3, 1.2.1.36, 1.2.1.48 | WP_065341050.1 | -

Subsystem: Carbohydrates and related molecules